Phosphatidylethanolamine biosynthesis in Streptomyces hainanensis

Class: Phospholipid metabolism. Proteins placed by automatic annotation (unreviewed entries).

Sub-pathway: phosphatidylethanolamine from CDP-diacylglycerol
Step 2 of 2: phosphatidylserine decarboxylase (EC 4.1.1.65). Genes: psd (E1283_11150, A0A4R4TEQ2)
  a 1,2-diacyl-sn-glycero-3-phospho-L-serine + H(+) = a 1,2-diacyl-sn-glycero-3-phosphoethanolamine + CO2 [RHEA:20828]
